Protein lipoylation via endogenous pathway in Glossina brevipalpis

Class: Protein modification. Proteins placed by automatic annotation (unreviewed entries).

Sub-pathway: protein N(6)-(lipoyl)lysine from octanoyl-[acyl-carrier-protein]
Step 2 of 2: lipoyl synthase (EC 2.8.1.8). Genes: GBRI013637 (A0A1A9WBN8)
  [[Fe-S] cluster scaffold protein carrying a second [4Fe-4S](2+) cluster] + N(6)-octanoyl-L-lysyl-[protein] + 2 oxidized [2Fe-2S]-[ferredoxin] + 2 S-adenosyl-L-methionine + 4 H(+) = [[Fe-S] cluster scaffold protein] + N(6)-[(R)-dihydrolipoyl]-L-lysyl-[protein] + 4 Fe(3+) + 2 hydrogen sulfide + 2 5'-deoxyadenosine + 2 L-methionine + 2 reduced [2Fe-2S]-[ferredoxin] [RHEA:16585]
